Isopentenyl diphosphate biosynthesis via DXP pathway in Arabis alpina

Class: Isoprenoid biosynthesis. Proteins placed by automatic annotation (unreviewed entries).

Sub-pathway: isopentenyl diphosphate from 1-deoxy-D-xylulose 5-phosphate
Step 1 of 6: 1-deoxy-D-xylulose-5-phosphate reductoisomerase (EC 1.1.1.267). Genes: AALP_Aa8g459700 (A0A087GDQ6)
  2-C-methyl-D-erythritol 4-phosphate + NADP(+) = 1-deoxy-D-xylulose 5-phosphate + NADPH + H(+) [RHEA:13717]
Step 4 of 6: 2-C-methyl-D-erythritol 2,4-cyclodiphosphate synthase (EC 4.6.1.12). Genes: AALP_Aa2g001300 (A0A087HEC8)
  4-CDP-2-C-methyl-D-erythritol 2-phosphate = 2-C-methyl-D-erythritol 2,4-cyclic diphosphate + CMP [RHEA:23864]
